S-adenosylmethioninamine biosynthesis in Catenaria anguillulae PL171

Class: Amine and polyamine biosynthesis. Proteins placed by automatic annotation (unreviewed entries).

Other members. Genes: BCR44DRAFT_1040650 (A0A1Y2H6Z6)
